One subsystem of EMBL GEMs Desulfotomaculum acetoxidans DSM 771, a genome-scale metabolic model of Desulfotomaculum acetoxidans DSM 771: 10 reactions and 12 genes.
The model file names no subsystems; reactions are grouped by the subsystem or pathway that their identifiers have in BiGG, VMH, KEGG or MetaCyc, so a group may be only a fragment of its pathway.

reaction | equation | compartment | EC | gene rule | PMID
Aspartate kinase | L-Aspartate + ATP <-> 4-Phospho-L-aspartate + ADP | cytosol | 2.7.2.4 | WP_015757650.1 or WP_015758599.1 | -
Aspartate-semialdehyde dehydrogenase | L-Aspartate 4-semialdehyde + NADP+ + Phosphate <-> 4-Phospho-L-aspartate + H+ + NADPH | cytosol | 1.2.1.11 | WP_015758600.1 | -
Diaminopimelate epimerase | LL-2,6-Diaminoheptanedioate <-> Meso-2,6-Diaminoheptanedioate | cytosol | 5.1.1.7 | WP_015757836.1 | -
Diaminopimelate decarboxylase | Meso-2,6-Diaminoheptanedioate + H+ -> CO2 + L-Lysine | cytosol | 4.1.1.20 | WP_015757619.1 | -
Lysine decarboxylase | H+ + L-Lysine -> 1,5-Diaminopentane + CO2 | cytosol | 4.1.1.18 | WP_042316266.1 or WP_042316417.1 | -
Homoserine dehydrogenase (NADPH) | L-Homoserine + NADP+ <-> L-Aspartate 4-semialdehyde + H+ + NADPH | cytosol | 1.1.1.3 | WP_015757647.1 | -
Dihydrodipicolinate synthase | L-Aspartate 4-semialdehyde + Pyruvate -> 2,3-Dihydrodipicolinate + H+ + 2 H2O | cytosol | - | WP_015758598.1 | -
Dihydrodipicolinate reductase (NADPH) | 2,3-Dihydrodipicolinate + H+ + NADPH -> NADP+ + 2,3,4,5-Tetrahydrodipicolinate | cytosol | 1.3.1.26 | WP_015758603.1 | -
Homoserine kinase | ATP + L-Homoserine -> ADP + H+ + O-Phospho-L-homoserine | cytosol | 2.7.1.39 | WP_015757648.1 | -
Threonine synthase | H2O + O-Phospho-L-homoserine -> Phosphate + L-Threonine | cytosol | 4.2.3.1 | WP_015756562.1 | -

Subsystem: Threonine and Lysine Metabolism